Complex: Predicted complex PASK-WNT4-WNT7B
Organism: Homo sapiens
Complex Portal accession: CPX-24558

Components:
- WNT4 (Protein Wnt-4, UniProt P56705)
- WNT7B (Protein Wnt-7b, UniProt P56706)
- PASK (PAS domain-containing serine/threonine-protein kinase, UniProt Q96RG2)

hu.MAP: huMAP3_10977.1
Evidence: machine learning method evidence used in automatic assertion (ECO:0008004)